Translation factors in Actinomadura graeca 32-07

Genome GCF_019175365.1 (Actinomycetota); 12 of 21 orthologous groups present.

- TufA, Translation elongation factor EF-Tu, a GTPase (COG0050): AGRA3207_RS20230 (WP_231336329.1, 394 aa), AGRA3207_RS24460 (WP_067454676.1, 397 aa)
- Pth, Peptidyl-tRNA hydrolase (COG0193; EC 3.1.1.29): AGRA3207_RS28475 (WP_231330098.1, 192 aa)
  an N-acyl-L-alpha-aminoacyl-tRNA + H2O = an N-acyl-L-amino acid + a tRNA + H(+)
- PrfA, Protein chain release factor RF1 (COG0216): AGRA3207_RS13455 (WP_231334962.1, 354 aa)
- Efp, Translation elongation factor P (EF-P)/translation initiation factor 5A (eIF-5A) (COG0231): AGRA3207_RS34515 (WP_231331414.1, 185 aa)
- Tsf, Translation elongation factor EF-Ts (COG0264): AGRA3207_RS31665 (WP_231330790.1, 278 aa)
- InfC, Translation initiation factor IF-3 (COG0290): AGRA3207_RS03595 (WP_231333121.1, 179 aa)
- InfA, Translation initiation factor IF-1 (COG0361): AGRA3207_RS24600 (WP_018657567.1, 73 aa)
- FusA, Translation elongation factor EF-G, a GTPase (COG0480): AGRA3207_RS03790 (WP_231333156.1, 721 aa), AGRA3207_RS24455 (WP_231329361.1, 703 aa), AGRA3207_RS30455 (WP_231330575.1, 630 aa)
- InfB, Translation initiation factor IF-2, a GTPase (COG0532): AGRA3207_RS32125 (WP_231330872.1, 1011 aa)
- PrfB, Protein chain release factor PrfB (COG1186): AGRA3207_RS14550 (WP_231335160.1, 369 aa), AGRA3207_RS25900 (WP_231329610.1, 140 aa)
- eRF1, Peptide chain release factor 1 (eRF1) (COG1503): AGRA3207_RS08480 (WP_231334011.1, 365 aa), AGRA3207_RS33400 (WP_231331104.1, 364 aa)
- SelB, Selenocysteine-specific translation elongation factor SelB (COG3276): AGRA3207_RS02815 (WP_231332983.1, 560 aa), AGRA3207_RS08980 (WP_231334100.1, 606 aa)
Not found in this genome: SUI1 (COG0023), SUI2 (COG1093), GCD2 (COG1184), GCD7 (COG1601), TIF6 (COG1976), EFB1 (COG2092), PrfC (COG4108), TEF1 (COG5256), GCD11 (COG5257)
